Pathway: Bacterial chemotaxis - Clostridium carboxidivorans
KEGG pathway cck02030
Organism: Clostridium carboxidivorans (Prokaryotes > Bacteria > Clostridia > Clostridium)
The steps and any description are KEGG's general ones. This genome's genes are matched to them by orthology.
Class: Cellular Processes > Cell motility

Chemotaxis is the process by which cells sense chemical gradients in their environment and then move towards more favorable conditions. In chemotaxis, events at the receptors control autophosphorylation of the CheA histidine kinase, and the phosphohistidine is the substrate for the response regulator CheY, which catalyzes the transfer of the phosphoryl group to a conserved aspartate. The resulting CheY-P can interact with the switch mechanism in the motor. This interaction causes a change in behavior, such as in direction or speed of rotation of flagella.

## Interactions and regulation (reference wiring, genes placed by orthology)
  Ccar_13750 [cheA]/Ccar_24965 [cheA] activates Ccar_02655 [cheY] group (Ccar_02655 [cheY], Ccar_05770 [cheY], Ccar_08395 [cheY], Ccar_08400 [cheY], Ccar_09735 [cheY], Ccar_11660 [cheY], Ccar_24770 [cheY], Ccar_24975 [cheY]), Ccar_13730 [cheB]/Ccar_24955 [cheB] and Ccar_08060 [cheV] by phosphorylation.
  Ccar_13730 [cheB]/Ccar_24955 [cheB] activates and inhibits Ccar_00315 [mcp] group (Ccar_00315 [mcp], Ccar_01395 [mcp], Ccar_01470 [mcp], Ccar_01915 [mcp], Ccar_01970 [mcp], Ccar_02060 [mcp], Ccar_02100 [mcp], Ccar_02115 [mcp], Ccar_02165 [mcp], Ccar_02395 [mcp], Ccar_02625 [mcp], Ccar_04060 [mcp], Ccar_04615 [mcp], Ccar_04845 [mcp], Ccar_05380 [mcp], Ccar_05465 [mcp], Ccar_05755 [mcp], Ccar_05795 [mcp], Ccar_06015 [mcp], Ccar_06875 [mcp], Ccar_07045 [mcp], Ccar_07830 [mcp], Ccar_07955 [mcp], Ccar_08410 [mcp], Ccar_08420 [mcp], Ccar_08425 [mcp], Ccar_08750 [mcp], Ccar_08790 [mcp], Ccar_08810 [mcp], Ccar_09245 [mcp], Ccar_09580 [mcp], Ccar_09770 [mcp], Ccar_09960 [mcp], Ccar_10020 [mcp], Ccar_10025 [mcp], Ccar_11335 [mcp], Ccar_11365 [mcp], Ccar_11465 [mcp], Ccar_12415 [mcp], Ccar_12625 [mcp], Ccar_13475 [mcp], Ccar_13740 [mcp], Ccar_14425 [mcp], Ccar_14930 [mcp], Ccar_15155 [mcp], Ccar_15325 [mcp], Ccar_15685 [mcp], Ccar_16380 [mcp], Ccar_17645 [mcp], Ccar_23375 [mcp], Ccar_23505 [mcp], Ccar_24005 [mcp]) by demethylation.
  Ccar_00315 [mcp] group activates the complex of Ccar_01465 [cheW] group (Ccar_01465 [cheW], Ccar_13745 [cheW], Ccar_24945 [cheW], Ccar_24980 [cheW]) + Ccar_13750 [cheA]/Ccar_24965 [cheA].
  Ccar_02655 [cheY] group acts indirectly on the complex of Ccar_24990 [fliN] + Ccar_24985 [fliM] + Ccar_25215 [fliG].
  Ccar_02655 [cheY] group dissociates from Ccar_24970 [cheC].
  Ccar_24970 [cheC] binds Ccar_24950 [cheD].
  Ccar_24950 [cheD] activates Ccar_00315 [mcp] group.
  The complex of Ccar_24990 [fliN] + Ccar_24985 [fliM] + Ccar_25215 [fliG] acts indirectly on Ccar_21150 [motA].
  Ccar_13735 [cheR]/Ccar_24960 [cheR] activates and inhibits Ccar_00315 [mcp] group by methylation.
  Ccar_14510 [cheX] inhibits Ccar_02655 [cheY] group by dephosphorylation.
  Ccar_24990 [fliN] inhibits Ccar_02655 [cheY] group by dephosphorylation.
  D-Ribose activates Ccar_08325 [rbsB]/Ccar_20310 [rbsB].

## Genes
  Ccar_00315: hypothetical protein [K03406]
  Ccar_01395: hypothetical protein [K03406]
  Ccar_01470: chemotaxis protein [K03406]
  Ccar_01915: chemotaxis protein [K03406]
  Ccar_01970: chemotaxis protein [K03406]
  Ccar_02060: chemotaxis protein [K03406]
  Ccar_02100: chemotaxis protein [K03406]
  Ccar_02115: chemotaxis protein [K03406]
  Ccar_02165: hypothetical protein [K03406]
  Ccar_02395: chemotaxis protein [K03406]
  Ccar_02625: hypothetical protein [K03406]
  Ccar_04060: chemotaxis protein [K03406]
  Ccar_04615: chemotaxis protein [K03406]
  Ccar_04845: hypothetical protein [K03406]
  Ccar_05380: methyl-accepting transducer [K03406]
  Ccar_05465: chemotaxis protein [K03406]
  Ccar_05755: chemotaxis protein [K03406]
  Ccar_05795: hypothetical protein [K03406]
  Ccar_06015: chemotaxis protein [K03406]
  Ccar_06875: chemotaxis protein [K03406]
  Ccar_07045: chemotaxis protein [K03406]
  Ccar_07830: chemotaxis protein [K03406]
  Ccar_07955: chemotaxis protein [K03406]
  Ccar_08410: chemotaxis protein [K03406]
  Ccar_08420: chemotaxis protein [K03406]
  Ccar_08425: chemotaxis protein [K03406]
  Ccar_08750: chemotaxis protein [K03406]
  Ccar_08790: chemotaxis protein [K03406]
  Ccar_08810: chemotaxis protein [K03406]
  Ccar_09245: chemotaxis protein [K03406]
  Ccar_09580: chemotaxis protein [K03406]
  Ccar_09770: chemotaxis protein [K03406]
  Ccar_09960: chemotaxis protein [K03406]
  Ccar_10020: chemotaxis protein [K03406]
  Ccar_10025: hypothetical protein [K03406]
  Ccar_11335: chemotaxis protein [K03406]
  Ccar_11365: chemotaxis protein [K03406]
  Ccar_11465: chemotaxis protein [K03406]
  Ccar_12415: chemotaxis protein [K03406]
  Ccar_12625: hypothetical protein [K03406]
  Ccar_13475: chemotaxis protein [K03406]
  Ccar_13740: chemotaxis protein [K03406]
  Ccar_14425: chemotaxis protein [K03406]
  Ccar_14930: chemotaxis protein [K03406]
  Ccar_15155: chemotaxis protein [K03406]
  Ccar_15325: hypothetical protein [K03406]
  Ccar_15685: hypothetical protein [K03406]
  Ccar_16380: hypothetical protein [K03406]
  Ccar_17645: chemotaxis protein [K03406]
  Ccar_23375: chemotaxis protein [K03406]
  Ccar_23505: chemotaxis protein [K03406]
  Ccar_24005: chemotaxis protein [K03406]
  Ccar_08325: LacI family transcriptional regulator [K10439]
  Ccar_20310: D-ribose transporter subunit RbsB [K10439]
  Ccar_13750: chemotaxis protein CheA [K03407; EC 2.7.13.3]
  Ccar_24965: chemotaxis protein CheA [K03407; EC 2.7.13.3]
  Ccar_01465: chemotaxis protein CheW [K03408]
  Ccar_13745: chemotaxis protein CheW [K03408]
  Ccar_24945: chemotaxis protein CheW [K03408]
  Ccar_24980: chemotaxis protein CheW [K03408]
  Ccar_02655: histidine kinase [K03413]
  Ccar_05770: histidine kinase [K03413]
  Ccar_08395: histidine kinase [K03413]
  Ccar_08400: histidine kinase [K03413]
  Ccar_09735: chemotaxis protein CheY [K03413]
  Ccar_11660: histidine kinase [K03413]
  Ccar_24770: chemotaxis protein CheY [K03413]
  Ccar_24975: chemotaxis protein CheY [K03413]
  Ccar_24970: chemotaxis protein CheY [K03410]
  Ccar_14510: chemotaxis protein CheX [K03409]
  Ccar_13730: chemotaxis protein [K03412; EC 3.1.1.61, 3.5.1.44]
  Ccar_24955: chemotaxis protein CheY [K03412; EC 3.1.1.61, 3.5.1.44]
  Ccar_08060: chemotaxis protein CheV [K03415]
  Ccar_24950: chemotaxis protein CheD [K03411; EC 3.5.1.44]
  Ccar_13735: chemotaxis protein CheR [K00575; EC 2.1.1.80]
  Ccar_24960: chemotaxis protein CheR [K00575; EC 2.1.1.80]
  Ccar_25215: flagellar motor switch protein FliG [K02410]
  Ccar_24985: flagellar motor switch protein FliM [K02416]
  Ccar_24990: flagellar motor switch protein [K02417]
  Ccar_21150: flagellar motor protein MotA [K02556]

## Compounds on the reference map, across all species
L-Aspartate; Dipeptide; D-Ribose; D-Galactose; Maltose; Serine

## Related pathways
  Flagellar assembly
